# Photobacterium leiognathi subsp. mandapamensis Sc16.3

Carbohydrate-active enzymes of this genome, by CAZy family (locus or protein name [GenBank protein]).
Taxonomy ID: 48408
Lineage: cellular organisms; Bacteria; Pseudomonadati; Pseudomonadota; Gammaproteobacteria; Vibrionales; Vibrionaceae; Photobacterium; Photobacterium leiognathi
Glycoside Hydrolases (GH) in 31 proteins; GlycosylTransferases (GT) in 38 proteins; Polysaccharide Lyases (PL) in 1 proteins; Carbohydrate Esterases (CE) in 2 proteins; Auxiliary Activitys (AA) in 1 proteins; Carbohydrate-Binding Modules (CBM) in 20 proteins

GH2 (2): ACN08M_15330 (EbgA) [XPP87306.1]; ACN08M_09200 [XPP86084.1]
GH3 (1): ACN08M_18155 (NagZ) [XPP87844.1]
GH9 (1): ACN08M_09325 [XPP86100.1]
GH16 (1): ACN08M_05410 [XPP85464.1]
GH18 (2): ACN08M_00075 [XPP84522.1]; ACN08M_10865 [XPP86379.1]
GH18+CBM5 (2): ACN08M_19400 [XPP88081.1]; ACN08M_20545 [XPP88298.1]
GH18+CBM5+CBM73 (1): ACN08M_20790 [XPP88341.1]
GH19 (1): ACN08M_20255 [XPP88245.1]
GH19+CBM5+CBM5 (1): ACN08M_21155 [XPP88405.1]
GH20 (3): ACN08M_09315 [XPP86098.1]; ACN08M_16200 [XPP87469.1]; ACN08M_01990 [XPP84882.1]
GH23 (5): ACN08M_12705 [XPP86728.1]; ACN08M_15720 (MltC) [XPP87378.1]; ACN08M_02955 (MltF) [XPP85069.1]; ACN08M_19955 [XPP88187.1]; ACN08M_09915 (SltY) [XPP86211.1]
GH23+CBM50+CBM50+CBM50 (1): ACN08M_03595 [XPP85158.1]
GH73 (1): ACN08M_02480 (FlgJ) [XPP84979.1]
GH94 (1): ACN08M_09310 [XPP86097.1]
GH102 (1): ACN08M_03910 (MltA) [XPP85210.1]
GH103 (1): ACN08M_01760 [XPP84837.1]
GH105 (1): ACN08M_21215 [XPP88415.1]
GH154 (1): ACN08M_21190 [XPP88411.1]
GHnc (2): ACN08M_11420 (fragment) [XPP86484.1]; ACN08M_04145 [XPP85253.1]
GT1 (1): ACN08M_08985 [XPP86044.1]
GT2 (15): ACN08M_06200 [XPP85603.1]; ACN08M_10845 [XPP86375.1]; ACN08M_05395 [XPP85461.1]; ACN08M_11300 [XPP86461.1]; ACN08M_11315 [XPP86464.1]; ACN08M_06190 [XPP85601.1]; ACN08M_15080 [XPP87260.1]; ACN08M_05390 [XPP85460.1]; ACN08M_10820 [XPP86370.1]; ACN08M_05550 [XPP85478.1]; ACN08M_10830 (fragment) [XPP86372.1]; ACN08M_00210 [XPP84548.1]; ACN08M_05405 [XPP85463.1]; ACN08M_11310 [XPP86463.1]; ACN08M_05400 [XPP85462.1]
GT4 (6): ACN08M_05545 [XPP85477.1]; ACN08M_06165 [XPP85596.1]; ACN08M_11305 [XPP86462.1]; ACN08M_05520 [XPP85472.1]; ACN08M_15615 (fragment) [XPP87358.1]; ACN08M_05580 [XPP85484.1]
GT9 (2): ACN08M_06185 [XPP85600.1]; ACN08M_06170 (WaaF) [XPP85597.1]
GT19 (1): ACN08M_03725 (LpxB) [XPP85176.1]
GT28 (1): ACN08M_04975 (MurG) [XPP85382.1]
GT30 (1): ACN08M_06175 (WaaA) [XPP85598.1]
GT51 (4): ACN08M_05940 [XPP85553.1]; ACN08M_03320 (MtgA) [XPP85107.1]; ACN08M_04755 (MrcB) [XPP85340.1]; ACN08M_15415 (MrcB) [XPP87322.1]
GT119 (3): ACN08M_18885 (RodA) [XPP87983.1]; ACN08M_04980 (FtsW) [XPP85383.1]; ACN08M_03390 (MrdB) [XPP85121.1]
GT121 (1): ACN08M_06160 [XPP85595.1]
GT122 (1): ACN08M_10825 [XPP86371.1]
GTnc (2): ACN08M_00220 [XPP84550.1]; ACN08M_05535 [XPP85475.1]
PL8 (1): ACN08M_21210 [XPP88414.1]
CE9 (1): ACN08M_21230 (NagA) [XPP88418.1]
CE11 (1): ACN08M_04950 (LpxC) [XPP85377.1]
AA10+CBM5+CBM5 (1): ACN08M_20275 [XPP88249.1]
CBM5 (1): ACN08M_21580 [XPP88477.1]
CBM5+CBM73 (1): ACN08M_00280 [XPP84558.1]
CBM5+CBM73+GH18 (1): ACN08M_12540 [XPP86695.1]
CBM5+GH18+CBM5 (1): ACN08M_12990 [XPP86769.1]
CBM50 (5): ACN08M_19455 (LysM) [XPP88092.1]; ACN08M_07195 [XPP85786.1]; ACN08M_01860 (MepM) [XPP84857.1]; ACN08M_04300 [XPP85268.1]; ACN08M_15425 [XPP87324.1]
CBM50+CBM50+CBM50 (1): ACN08M_08375 [XPP85952.1]
CBMnc (1): ACN08M_19260 [XPP88054.1]